A KEGG organism pathway
Organism: Anopheles moucheti (Eukaryotes > Animals > Insects > Diptera)
Projected from a reference pathway through KEGG orthologs, so not all of it need apply to this organism.
Only part of this genome's gene assignments is listed here.

Interactions and regulation (reference wiring, genes placed by orthology)
  Key: -> activation, -| inhibition, => induced expression, =| repressed expression, --- binding, -+- dissociation, ..> indirect effect, -/- lost interaction, ... state change.
  babo phosphorylates Smox
  the complex of EndoA/EndoB + Cbl --- Egfr/128299898 [FGFR3]
  the complex of lqf + Eps-15 --- Egfr/128299898 [FGFR3]
  Cbl group (Cbl, Nedd4, Traf6, Smurf, Su(dx), 128306792 [NEDD4]) ubiquitinates Egfr/128299898 [FGFR3]
  Vps45 --- Rbsn-5
  Rbsn-5 --- Past1
  Past1 --- Rip11
  Rip11 --- Rab11
  Vps60 --- Vps4
  Vps4 --- Vta1
  128303732 [CHMP7] --- shrb
  shrb --- ALiX
  Chmp1 --- the complex of Vps4 + Vta1; Vps2
  Hrs --- Stam
  Mvb12 --- ALiX

Genes
  PIP5K59B (128305166): uncharacterized protein LOC128305166 isoform X1 [K00889; EC 2.7.1.68]
  Gprk1 (128298808): G protein-coupled receptor kinase 1 [K00910; EC 2.7.11.15]
  Pld (128301038): phospholipase D2 [K01115; EC 3.1.4.4]
  shi (128297161): dynamin isoform X1 [K01528; EC 3.6.5.5]
  Traf6 (128310802): TNF receptor-associated factor 6 [K03175; EC 2.3.2.27]
  128299219: heat shock 70 kDa protein cognate 4-like [K03283]
  128299302: heat shock protein 70 A1 isoform X1 [K03283]
  128299328: heat shock protein 70 A1-like isoform X1 [K03283]
  128299345: heat shock protein 70 A1-like isoform X1 [K03283]
  128299370: heat shock protein 70 A1-like isoform X1 [K03283]
  128305029: heat shock 70 kDa protein cognate 4-like [K03283]
  baz (128306451): partitioning defective protein 3 [K04237]
  Egfr (128305654): epidermal growth factor receptor isoform X1 [K04361; EC 2.7.10.1]
  Cdc42 (128299902): cdc42 homolog [K04393]
  krz (128310069): beta-arrestin [K04439]
  Rho1 (128301438): ras-like GTP-binding protein Rho1 isoform X1 [K04513]
  Chc (128298652): clathrin heavy chain [K04646]
  babo (128300317): TGF-beta receptor type-1 [K04674; EC 2.7.11.30]
  Smurf (128309498): E3 ubiquitin-protein ligase SMURF2 [K04678; EC 2.3.2.26]
  Sara (128304424): MAD, mothers against decapentaplegic interacting protein [K04679]
  Stam (128300748): signal transducing adaptor molecule [K04705]
  Cbl (128302285): E3 ubiquitin-protein ligase CBL isoform X1 [K04707; EC 2.3.2.27]
  128299898: fibroblast growth factor receptor homolog 1-like [K05094; EC 2.7.10.1]
  Su(dx) (128302143): E3 ubiquitin-protein ligase Su(dx) isoform X1 [K05633; EC 2.3.2.26]
  Src64B (128300619): tyrosine-protein kinase Src64B [K05704; EC 2.7.10.2]
  Arpc5 (128303776): actin related protein 2/3 complex, subunit 5 [K05754]
  Arpc4 (128302162): actin related protein 2/3 complex, subunit 4 [K05755]
  Arpc3A (128309377): actin related protein 2/3 complex, subunit 3 [K05756]
  Arpc1 (128301679): actin related protein 2/3 complex, subunit 1A/1B [K05757]
  Arpc2 (128305432): actin related protein 2/3 complex, subunit 2 [K05758]
  aPKC (128296740): atypical protein kinase C isoform X1 [K06069; EC 2.7.11.13]
  par-6 (128310606): partitioning defective protein 6 [K06093]
  Lerp (128307184): cation-independent mannose-6-phosphate receptor [K06564]
  Rab35 (128299420): ras-related protein Rab-35 [K07876]
  Rab5 (128306014): ras-related protein Rab-5B [K07888, K07889]
  Rab7 (128310654): ras-related protein Rab-7a [K07897; EC 3.6.5.2]
  Rab8 (128301796): ras-related protein Rab-8A [K07901]
  128306416: ras-related protein Rab-10-like [K07903]
  Rab11 (128298935): ras-related protein Rab-11A [K07904]
  Arf79F (128299190): ADP-ribosylation factor 1 [K07937]
  Arf102F (128299292): ADP-ribosylation factor 2 [K07939]
  Arf51F (128300287): ADP-ribosylation factor 6 [K07941]
  Gprk2 (128310141): G protein-coupled receptor kinase 2 [K08291; EC 2.7.11.16]
  cpa (128302270): F-actin-capping protein subunit alpha [K10364]
  cpb (128303620): F-actin-capping protein subunit beta [K10365]
  Khc (128307405): kinesin heavy chain isoform X1 [K10396; EC 5.6.1.3]
  Nedd4 (128299619): E3 ubiquitin-protein ligase Nedd-4 isoform X1 [K10591; EC 2.3.2.26]
  128306792: E3 ubiquitin-protein ligase Nedd-4-like isoform X1 [K10591; EC 2.3.2.26]
  EndoA (128305652): endophilin-A [K11247]
  EndoB (128299891): endophilin-B1 [K11248]
  AP-2alpha (128301658): AP-2 complex subunit alpha [K11824]
  AP-2mu (128303545): AP-2 complex subunit mu-1 [K11826]
  AP-2sigma (128298246): AP-2 complex subunit sigma-1 [K11827]
  Usp8 (128309715): ubiquitin carboxyl-terminal hydrolase 8 [K11839; EC 3.4.19.12]
  128306857: STAM-binding protein-like A [K11866; EC 3.4.19.12]
  Hrs (128302297): hepatocyte growth factor-regulated tyrosine kinase substrate [K12182]
  TSG101 (128302595): tumor susceptibility gene 101 protein [K12183]
  Vps28 (128305839): vacuolar protein sorting-associated protein 28 homolog [K12184]
  Vsp37A (128297358): vacuolar protein sorting-associated protein 37A [K12185]
  Vps37B (128301270): vacuolar protein sorting-associated protein 37B [K12185]
  Mvb12 (128303807): ESCRT-I complex subunit MVB12 [K12186]
  lsn (128307168): vacuolar-sorting protein SNF8 [K12188]
  Vps25 (128297738): vacuolar protein-sorting-associated protein 25 [K12189]
  Vps36 (128301345): vacuolar protein-sorting-associated protein 36 [K12190]
  Vps2 (128298710): charged multivesicular body protein 2a [K12191]
  Vps24 (128307050): charged multivesicular body protein 3 [K12193]
  shrb (128301448): charged multivesicular body protein 4b isoform X1 [K12194]
  Vps20 (128303940): charged multivesicular body protein 6-A [K12195]
  Vps4 (128307367): vacuolar protein-sorting-associated protein 4 [K12196]
  Chmp1 (128303315): charged multivesicular body protein 1B2 [K12197]
  Vps60 (128302424): charged multivesicular body protein 5 [K12198]
  Vta1 (128300155): vacuolar protein sorting-associated protein VTA1 [K12199]
  ALiX (128301252): programmed cell death 6-interacting protein [K12200]
  lqf (128306001): epsin [K12471]
  Eps-15 (128300353): epidermal growth factor receptor substrate 15 [K12472]
  Dab (128300671): disabled homolog 2 [K12475]
  Vps45 (128309528): vacuolar protein sorting-associated protein 45 [K12479]
  Rbpn-5 (128306521): Rab GTPase-binding effector protein 1 [K12480]
  Rbsn-5 (128306781): rabenosyn-5 [K12481]
  128307464: RUN and FYVE domain-containing protein 1/2 [K12482]
  Past1 (128299770): EH domain-containing protein 3 [K12483]
  Rip11 (128306696): Rab11 family-interacting protein 1/2/5 [K12484]
  nuf (128299753): Rab11 family-interacting protein 3/4 [K12485]
  128303693: stromal membrane-associated protein [K12486]
  Git (128303586): G protein-coupled receptor kinase interactor 2 [K12487]
  Asap (128305889): Arf-GAP with SH3 domain, ANK repeat and PH domain-containing protein [K12488]
  CenB1A (128306359): arf-GAP with coiled-coil, ANK repeat and PH domain-containing protein 2 [K12489]
  CenG1A (128301696): Arf-GAP with GTPase, ANK repeat and PH domain-containing protein 1/3/4/5/6/9/11 [K12491]
  ArfGAP1 (128300881): ADP-ribosylation factor GTPase-activating protein 1 [K12492]
  ArfGAP3 (128300247): ADP-ribosylation factor GTPase-activating protein 2/3 [K12493]
  Efa6 (128306841): PH and SEC7 domain-containing protein [K12494]
  siz (128298019): IQ motif and SEC7 domain-containing protein [K12495]
  Amph (128303146): amphiphysin [K12562]
  128303732: charged multivesicular body protein 7 [K15053]
  Arp2 (128306385): actin-related protein 2 isoform X1 [K17260]
  Snx1 (128303281): sorting nexin-1/2 [K17917]
  Snx3 (128297731): sorting nexin-3/12 [K17918]
  Snx6 (128310239): sorting nexin-5/6/32 [K17920]
  step (128305429): cytohesin [K18441]
  Sec71 (128302178): brefeldin A-inhibited guanine nucleotide-exchange protein [K18442]
  garz (128299869): Golgi-specific brefeldin A-resistance guanine nucleotide exchange factor 1 [K18443]
  128309413: WASH complex subunit 1 [K18461]
  CCDC53 (128301457): WASH complex subunit 3 [K18463]
  Strump (128300414): WASH complex subunit 5 [K18464]
  SWIP (128309577): WASH complex subunit 4 [K18465]
  Vps26 (128303953): vacuolar protein sorting-associated protein 26A/B [K18466]
  Vps29 (128309518): vacuolar protein sorting-associated protein 29 [K18467]
  Vps35 (128300533): vacuolar protein sorting-associated protein 35 [K18468]
  Arp3 (128305903): actin-related protein 3 [K18584]
  128309701: spartin [K19366]
  Ist1 (128302765): vacuolar protein sorting-associated protein IST1 [K19476]
  Smox (128301326): mothers against decapentaplegic homolog 3 [K23605]
  WASp (128307360): neural Wiskott-Aldrich syndrome protein [K23612]

This pathway is Endocytosis - Anopheles moucheti.
KEGG pathway amou04144
Class: Cellular Processes > Transport and catabolism

Endocytosis is a mechanism for cells to remove ligands, nutrients, and plasma membrane (PM) proteins, and lipids from the cell surface, bringing them into the cell interior. Transmembrane proteins entering through clathrin-dependent endocytosis (CDE) have sequences in their cytoplasmic domains that bind to the APs (adaptor-related protein complexes) and enable their rapid removal from the PM. In addition to APs and clathrin, there are numerous accessory proteins including dynamin. Depending on the various proteins that enter the endosome membrane, these cargoes are sorted to distinct destinations. Some cargoes, such as nutrient receptors, are recycled back to the PM. Ubiquitylated membrane proteins, such as activated growth-factor receptors, are sorted into intraluminal vesicles and eventually end up in the lysosome lumen via multivesicular endosomes (MVEs). There are distinct mechanisms of clathrin-independent endocytosis (CIE) depending upon the cargo and the cell type.
